RNA processing > RNA surveillance > mRNA deadenylation-dependent decay > mRNA deadenylation > poly(A)-specific ribonuclease (PARN)
Actinidia chinensis, MapMan bin assignment (PLAZA 5.0)

Identifier: 16.4.2.1.1
Parent bin: RNA processing > RNA surveillance > mRNA deadenylation-dependent decay > mRNA deadenylation

Genes assigned to this bin (1):
- Actinidia04999
